# RNA processing > pre-mRNA splicing > U1/U2/U4/U5-associated Sm accessory ribonucleoprotein complex > component Sm-E

Organism: Micromonas commoda
Source: MapMan bin assignment (PLAZA 5.0)

Genes assigned to this bin (1):
- MCO12G107

Identifier: 16.2.2.5
Parent bin: RNA processing > pre-mRNA splicing > U1/U2/U4/U5-associated Sm accessory ribonucleoprotein complex
